Scf00051.g5559 targets
Utricularia gibba, PlantRegMap

Method: promoter motif matches that lie in conserved elements or pass the FunTFBS conservation filter

Targets with a functional binding site (FunTFBS) (1):
Scf00105.g8746

Targets with a motif in a conserved element (32):
Scf00001.g374 Scf00003.g610 Scf00004.g811 Scf00019.g2669 Scf00021.g2887 Scf00062.g6303 Scf00122.g9547 Scf00122.g9548 Scf00134.g10074 Scf00148.g10547 Scf00173.g11479 Scf00177.g11577 Scf00193.g12073 Scf00223.g13066 Scf00229.g13255 Scf00295.g14888 Scf00380.g16637 Scf00387.g16757 Scf00407.g17141 Scf00441.g17726 Scf00446.g17820 Scf00469.g18187 Scf00504.g18720 Scf00504.g18721 Scf00581.g19730
Scf00627.g20218 Scf00627.g20219 Scf00698.g20921 Scf00871.g22386 Scf01021.g23303 Scf01143.g23915 Scf01226.g24226
